Transport, extracellular in Methanoregula formicica SMSP
Subsystem of KBase model GCF_000327485.1, a genome-scale metabolic model of Methanoregula formicica SMSP. It holds 3 reactions and 3 genes.
The model file names no subsystems; reactions are grouped by the subsystem or pathway that their identifiers have in BiGG, VMH, KEGG or MetaCyc, so a group may be only a fragment of its pathway.

- L-Proline [extracellular space] + Na+ [extracellular space] <=> L-Proline [cytosol] + Na+ [cytosol]. Na+/Proline-L symporter, encoded by METFOR_RS01400 and METFOR_RS08375.
- H+ [extracellular space] + L-Lactate [extracellular space] <=> H+ [cytosol] + L-Lactate [cytosol]. L-lactate reversible transport via proton symport, encoded by METFOR_RS08345.
- Ca2+ [extracellular space] + H+ [cytosol] => Ca2+ [cytosol] + H+ [extracellular space]. calcium transport in/out via proton antiporter (EC 2.A.19.-.-), no gene assigned.

Genes: METFOR_RS01400, METFOR_RS08375, METFOR_RS08345